Organism: Glycine max

Inferred computationally, by protein orthology, from the curated rice pathway; names of forms and residue numbers follow that pathway's proteins.

Steps in order:

Reaction 1: alpha,alpha-trehalase
Inputs: H2O + alpha,alpha'-trehalose
Outputs: 2 beta-D-glucose
Compartment: cytosol
Catalysed by: TRE1, alpha,alpha-trehalase activity (EC 3.2.1.28)
Where:
  beta-D-glucose = D-glucopyranose
Next: step 2

Reaction 2: Glucokinase
Inputs: beta-D-glucose + ATP
Outputs: beta-D-glucose-6-phosphate + ADP + H+
Compartment: cytosol
Catalysed by: glucokinase, glucokinase activity (EC 2.7.1.2)
Where:
  glucokinase = any of Homologues of hexokinase 3 (LOC_OS01G71320), Homologues of LOC_Os07g09890
  Homologues of hexokinase 3 (LOC_OS01G71320) = any of LOC100813589, LOC100776994, LOC100790064, LOC100819464
  Homologues of LOC_Os07g09890 = any of GLYMA_14G218800, LOC100817266

Genes (7): GLYMA_14G218800, LOC100776994, LOC100790064, LOC100813589, LOC100817266, LOC100819464, TRE1

Pathway: Trehalose degradation II
Plant Reactome R-GMA-1119601; GO: trehalose catabolic process (GO:0005993)

Part of: Carbohydrate metabolism